Tetrahydrofolate interconversion in Cellulomonas rhizosphaerae

Class: One-carbon metabolism. Proteins placed by automatic annotation (unreviewed entries).

Member: methylenetetrahydrofolate reductase (NADH) (EC 1.5.1.54); methylenetetrahydrofolate reductase [NAD(P)H] (EC 1.5.1.20). Genes: D1825_17565 (A0A413RH88)
  (6S)-5-methyl-5,6,7,8-tetrahydrofolate + NAD(+) = (6R)-5,10-methylene-5,6,7,8-tetrahydrofolate + NADH + H(+) [RHEA:19821]
Member: methylenetetrahydrofolate dehydrogenase (NADP(+)) (EC 1.5.1.5); methenyltetrahydrofolate cyclohydrolase (EC 3.5.4.9). Genes: folD (D1825_00810, A0A413RRJ3)
  (6R)-5,10-methylene-5,6,7,8-tetrahydrofolate + NADP(+) = (6R)-5,10-methenyltetrahydrofolate + NADPH [RHEA:22812]
  (6R)-5,10-methenyltetrahydrofolate + H2O = (6R)-10-formyltetrahydrofolate + H(+) [RHEA:23700]
